Organism: Trifolium pratense
Source: MapMan bin assignment (PLAZA 5.0)

EIF1 assembly factor activity (10):
TPR.G1174, TPR.G19057, TPR.G19971, TPR.G20675, TPR.G21271, TPR.G21294, TPR.G25506, TPR.G27098, TPR.G28223, TPR.G34802

EIF2 Met-tRNA binding factor activity (24):
TPR.G13894, TPR.G16035, TPR.G18158, TPR.G21729, TPR.G22979, TPR.G24369, TPR.G25085, TPR.G27756, TPR.G28539, TPR.G28541, TPR.G28593, TPR.G28883, TPR.G30161, TPR.G31806, TPR.G32062, TPR.G33341, TPR.G33351, TPR.G34255, TPR.G36778, TPR.G39913, TPR.G456, TPR.G4710, TPR.G8787, TPR.G9753

EIF3 binding (19):
TPR.G12577, TPR.G1330, TPR.G1466, TPR.G16290, TPR.G16497, TPR.G1669, TPR.G19852, TPR.G19886, TPR.G21430, TPR.G21472, TPR.G22303, TPR.G23383, TPR.G2903, TPR.G32270, TPR.G39026, TPR.G40117, TPR.G4293, TPR.G4376, TPR.G7841

MapMan bin: Protein biosynthesis > translation initiation > Pre-Initiation Complex (PIC) module
Identifier: 17.4.1
Parent bin: Protein biosynthesis > translation initiation
Child terms with annotated genes: Protein biosynthesis > translation initiation > Pre-Initiation Complex (PIC) module > eIF1 PIC assembly factor activity (10); Protein biosynthesis > translation initiation > Pre-Initiation Complex (PIC) module > eIF2 Met-tRNA binding factor activity (24); Protein biosynthesis > translation initiation > Pre-Initiation Complex (PIC) module > eIF3 mRNA-to-PIC binding complex (19)
